One subsystem of AGORA2 Cohnella laeviribosi DSM 21336, a genome-scale metabolic model of Cohnella laeviribosi DSM 21336, version 2.01: 4 reactions and 3 genes.

- 4-Aminobutanal + H2O + NAD+ -> 4-Aminobutanoate + 2 H+ + NADH in the cytosol. Aminobutyraldehyde Dehydrogenase (EC 1.2.1.-, 1.2.1.19, 1.2.1.3), encoded by F560_RS0117445 or F560_RS0101960. Rhea 19108; KEGG R02549; MetaNetX MNXR95191.
- 4-Aminobutanal + H2O + NADP+ <-> 4-Aminobutanoate + 2 H+ + NADPH in the cytosol. 4-Aminobutyraldehyde:nad[c]+ oxidoreductase (EC 1.2.1.3), encoded by F560_RS0117445 or F560_RS0101960. MetaNetX MNXR14923.
- L-aspartate + H+ -> beta-alanine + CO2 in the cytosol. Aspartate 1-Decarboxylase (EC 4.1.1.11, 4.1.1.15), encoded by F560_RS0109155. Rhea 19500; KEGG R00489; MetaNetX MNXR96077.
- beta-Aminopropion aldehyde + H2O + NAD+ -> beta-alanine + 2 H+ + NADH in the cytosol. Beta-Aminopropion Aldehyde:NAD+ Oxidoreductase, encoded by F560_RS0117445 or F560_RS0101960. MetaNetX MNXR95891.

Subsystem: Beta-alanine metabolism